23S rRNA modification in Xenorhabdus nematophila AN61

Genome GCF_000953355.1 (Gammaproteobacteria); 9 of 12 orthologous groups present.

- RlmE, 23S rRNA U2552 (ribose-2'-O)-methylase RlmE/FtsJ (COG0293; EC 2.1.1.166): XNC2_RS02155 (WP_010845213.1, 209 aa)
- RlmH, 23S rRNA pseudoU1915 N3-methylase RlmH (COG1576; EC 2.1.1.177): XNC2_RS05660 (WP_010848746.1, 156 aa)
- RlmJ, 23S rRNA A2030 N6-methylase RlmJ (COG2961; EC 2.1.1.266): XNC2_RS18255 (WP_013185602.1, 280 aa)
- RlmK, 23S rRNA G2069 N7-methylase RlmK or C1962 C5-methylase RlmI (COG1092; EC 2.1.1.264): XNC2_RS06840 (WP_013183938.1, 710 aa)
- RlmL, 23S rRNA G2445 N2-methylase RlmL (COG0116; EC 2.1.1.173): XNC2_RS06840 (WP_013183938.1, 710 aa)
- RlmM, 23S rRNA C2498 (ribose-2'-O)-methylase RlmM (COG2933; EC 2.1.1.186): XNC2_RS17035 (WP_010848594.1, 365 aa)
- RlmN, 23S rRNA A2503 and tRNA A37 adenine C2-methylase RlmN (COG0820; EC 2.1.1.192): XNC2_RS13930 (WP_013184962.1, 392 aa)
- RlhA, 23S rRNA C2501 and tRNA U34 5'-hydroxylation protein RlhA/YrrN/YrrO (COG0826): XNC2_RS11230 (WP_013184582.1, 458 aa)
- RluA, 23S rRNA- or tRNA-specific pseudouridine synthase RluA (COG0564; EC 5.4.99.28;EC 5.4.99.29): XNC2_RS05465 (WP_013183762.1, 325 aa), XNC2_RS11480 (WP_010846695.1, 318 aa), XNC2_RS16980 (WP_010848606.1, 250 aa), XNC2_RS17200 (WP_013185461.1, 217 aa)
Not found in this genome: RlmF (COG3129), MrnC (COG1939), YhaM (COG3481)
